MapMan bin: Multi-process regulation > UPR (Unfolded Protein Response) signalling > S1P/S2P-bZIP17/28 pathway > regulatory co-chaperone (BAG7)
Species: Lactuca sativa
Database: MapMan bin assignment (PLAZA 5.0)
Identifier: 27.11.2.4
Parent bin: Multi-process regulation > UPR (Unfolded Protein Response) signalling > S1P/S2P-bZIP17/28 pathway

Genes assigned to this bin (1):
- Lsat_1_v5_gn_2_129120
